One subsystem of EMBL GEMs Paenibacillus pini JCM 16418, a genome-scale metabolic model of Paenibacillus pini JCM 16418: 67 reactions and 70 genes.
The model file names no subsystems; reactions are grouped by the subsystem or pathway that their identifiers have in BiGG, VMH, KEGG or MetaCyc, so a group may be only a fragment of its pathway.

1. 2hh24dd hydratase
   H2O + 2-Hydroxyhepta-2-4-dienedioate -> 2,4-Dihydroxyhept-2-enedioate  (cytosol)
   Genes: WP_036647972.1

2. 2,4-dihydroxyhept-2-ene-1,7-dioic acid aldolase, EC 4.1.2.52
   2,4-Dihydroxyhept-2-enedioate -> Pyruvate + Succinic semialdehyde  (cytosol)

3. 5-dehydro-D-gluconate reductase, EC 1.1.1.69
   5-Dehydro-D-gluconate + H+ + Nicotinamide adenine dinucleotide phosphate - reduced <-> D-Gluconate + Nicotinamide adenine dinucleotide phosphate  (cytosol)
   Genes: WP_036647089.1

4. Arbutin 6-phosphate glucohydrolase, EC 3.2.1.86
   Arbutin 6-phosphate + H2O -> D-Glucose 6-phosphate + Hydroquinone  (cytosol)
   Genes: WP_036651680.1

5. Phosphoglucomutase, EC 5.4.2.5
   D-Glucose 1-phosphate <-> D-Glucose 6-phosphate  (cytosol)
   Genes: WP_036652653.1

6. Acetate-CoA ligase (ADP-forming), EC 6.2.1.13
   ATP + Coenzyme A + Propionate (n-C3:0) -> ADP + Phosphate + Propanoyl-CoA  (cytosol)

7. N-acetylmuramate 6-phosphate hydrolase, EC 4.2.1.126
   N-acetylmuramate 6-phosphate + H2O -> N-Acetyl-D-glucosamine 6-phosphate + D-Lactate  (cytosol)
   Genes: WP_036651881.1

8. N-acetylglucosamine-6-phosphate deacetylase, EC 3.5.1.25
   N-Acetyl-D-glucosamine 6-phosphate + H2O -> Acetate + D-Glucosamine 6-phosphate  (cytosol)
   Genes: WP_036648237.1 or WP_081765422.1

9. Glucosamine-6-phosphate deaminase, EC 3.5.99.6
   D-Glucosamine 6-phosphate + H2O -> D-Fructose 6-phosphate + Ammonium  (cytosol)
   Genes: WP_036645261.1

10. Mannose-6-phosphate isomerase, EC 5.3.1.8
   D-Mannose 6-phosphate <-> D-Fructose 6-phosphate  (cytosol)
   Genes: WP_036645103.1 or WP_052020008.1

11. Sorbitol-6-phosphate dehydrogenase, EC 1.1.1.140
   Nicotinamide adenine dinucleotide + D-Sorbitol 6-phosphate <-> D-Fructose 6-phosphate + H+ + Nicotinamide adenine dinucleotide - reduced  (cytosol)
   Genes: WP_036645864.1

12. N-acetylmannosamine 6-phosphate epimerase, EC 5.1.3.9
   N-Acetyl-D-mannosamine 6-phosphate <-> N-Acetyl-D-glucosamine 6-phosphate  (cytosol)
   Genes: WP_036649322.1

13. N-Acetylneuraminate lyase, EC 4.1.3.3
   N-Acetylneuraminate -> N-Acetyl-D-mannosamine + Pyruvate  (cytosol)
   Genes: WP_036649311.1

14. N-acetyl-D-mannosamine kinase, EC 2.7.1.60
   N-Acetyl-D-mannosamine + ATP -> N-Acetyl-D-mannosamine 6-phosphate + ADP + H+  (cytosol)
   Genes: WP_036650304.1

15. Aldehyde dehydrogenase (butanal, NAD)
   Butanal + H2O + Nicotinamide adenine dinucleotide -> Butyrate (n-C4:0) + 2 H+ + Nicotinamide adenine dinucleotide - reduced  (cytosol)
   Genes: WP_036647969.1

16. L-fucose isomerase, EC 5.3.1.3
   D Arabinose <-> D-Ribulose  (cytosol)
   Genes: WP_036653173.1

17. L-ascorbate 6-phosphate lactonase, EC 3.1.1.-
   L-ascorbate-6-phosphate + H2O -> 3-keto-L-gulonate-6-phosphate + H+  (cytosol)
   Genes: WP_036648906.1

18. 3-keto-L-gulonate 6-phosphate decarboxylase, EC 4.1.1.85
   3-keto-L-gulonate-6-phosphate + H+ -> CO2 + L-Xylulose 5-phosphate  (cytosol)

19. L-xylulose 5-phosphate 3-epimerase, EC 5.1.3.22
   L-Xylulose 5-phosphate -> L-Ribulose 5-phosphate  (cytosol)
   Genes: WP_036652775.1

20. L-ribulose-phosphate 4-epimerase, EC 5.1.3.4
   L-Ribulose 5-phosphate <-> D-Xylulose 5-phosphate  (cytosol)
   Genes: WP_036647543.1

21. 6-phospho-beta-glucosidase
   H2O + 6pgg c -> D-Glucose 6-phosphate + D-Glucose  (cytosol)
   Genes: WP_036651680.1

22. 3,5-cyclic-nucleotide phosphodiesterase
   H2O + Cyclic diguanosine monophosphate -> H+ + 5-Phosphoguanylyl(3->5)guanosine  (cytosol)
   Genes: WP_036645164.1 or WP_036645323.1 or WP_036647346.1 or WP_036650667.1 or WP_036651013.1 or WP_036651748.1 or WP_081765458.1

23. Diacetylchitobiose-6-phosphate hydrolase
   Diacetylchitobiose-6-phosphate + H2O -> N-Acetyl-D-glucosamine + N-Acetyl-D-glucosamine 6-phosphate  (cytosol)

24. 2-dehydro-3-deoxygluconokinase, EC 2.7.1.45
   2-Dehydro-3-deoxy-D-gluconate + ATP -> 2-Dehydro-3-deoxy-D-gluconate 6-phosphate + ADP + H+  (cytosol)
   Genes: WP_036646395.1

25. Deoxyribokinase, EC 2.7.1.15
   ATP + Deoxyribose -> 2-Deoxy-D-ribose 5-phosphate + ADP + H+  (cytosol)
   Genes: WP_036647035.1

26. Phosphopentomutase 2 (deoxyribose), EC 5.4.2.7
   2-Deoxy-D-ribose 1-phosphate <-> 2-Deoxy-D-ribose 5-phosphate  (cytosol)
   Genes: WP_036647232.1

27. Fructose-1-phosphate kinase, EC 2.7.1.56
   ATP + D-Fructose 1-phosphate -> ADP + D-Fructose 1,6-bisphosphate + H+  (cytosol)

28. A-galactosidase (melibiose), EC 3.2.1.22
   H2O + Melibiose -> D-Galactose + D-Glucose  (cytosol)
   Genes: WP_036647102.1 or WP_036647589.1 or WP_036653046.1 or WP_052020272.1

29. Galactokinase, EC 2.7.1.6
   ATP + D-Galactose <-> ADP + Alpha-D-Galactose 1-phosphate + H+  (cytosol)
   Genes: WP_036646407.1

30. UDPglucose--hexose-1-phosphate uridylyltransferase, EC 2.7.7.12
   Alpha-D-Galactose 1-phosphate + UDPglucose <-> D-Glucose 1-phosphate + UDPgalactose  (cytosol)

31. UDPglucose 4-epimerase, EC 5.1.3.2
   UDPglucose <-> UDPgalactose  (cytosol)
   Genes: WP_036645462.1 or WP_036646410.1 or WP_036646496.1 or WP_036647276.1 or WP_036648707.1 or WP_036649269.1 or WP_036649291.1 or WP_036650829.1

32. Glycerol kinase, EC 2.7.1.30
   ATP + Glycerol -> ADP + Glycerol 3-phosphate + H+  (cytosol)
   Genes: WP_036648083.1

33. Hydroxypyruvate reductase (NADH), EC 1.1.1.81
   H+ + Hydroxypyruvate + Nicotinamide adenine dinucleotide - reduced -> (R)-Glycerate + Nicotinamide adenine dinucleotide  (cytosol)
   Genes: WP_036650016.1

34. Ketoinositol reductase
   Myo-Inositol + Nicotinamide adenine dinucleotide phosphate <-> H+ + Nicotinamide adenine dinucleotide phosphate - reduced + 2-Inosose  (cytosol)
   Genes: WP_036646472.1 or WP_081765353.1

35. B-galactosidase, EC 3.2.1.23
   H2O + Lactose -> D-Galactose + D-Glucose  (cytosol)
   Genes: WP_036649728.1 or WP_036652054.1 or WP_052020292.1

36. B-galactosidase, EC 3.2.1.23
   H2O + Lactose -> D-Galactose + D-Glucose  (periplasm)
   Genes: WP_036652054.1

37. 2-methylcitrate dehydratase, EC 4.2.1.79
   2-Methylcitrate -> Cis-2-Methylaconitate + H2O  (cytosol)

38. 2-methylisocitrate dehydratase, EC 4.2.1.99
   Cis-2-Methylaconitate + H2O <-> Methylisocitrate  (cytosol)
   Genes: WP_036651325.1

39. Maltodextrin glucosidase (maltoheptaose), EC 3.2.1.20
   H2O + Maltoheptaose -> D-Glucose + Maltohexaose  (cytosol)
   Genes: WP_036647102.1 or WP_036651245.1 or WP_052020272.1

40. Maltodextrin glucosidase (maltohexaose), EC 3.2.1.20
   H2O + Maltohexaose -> D-Glucose + Maltopentaose  (cytosol)
   Genes: WP_036647102.1 or WP_036651245.1 or WP_052020272.1

41. Maltodextrin glucosidase (maltopentaose), EC 3.2.1.74
   H2O + Maltopentaose -> D-Glucose + Maltotetraose  (cytosol)
   Genes: WP_036647102.1 or WP_036651245.1 or WP_052020272.1

42. Maltodextrin glucosidase (maltotetraose)
   H2O + Maltotetraose -> D-Glucose + Maltotriose  (cytosol)
   Genes: WP_036647102.1 or WP_036651245.1 or WP_052020272.1

43. Maltodextrin glucosidase (maltotriose), EC 3.2.1.20
   H2O + Maltotriose -> D-Glucose + Maltose  (cytosol)
   Genes: WP_036647102.1 or WP_036651245.1 or WP_052020272.1

44. Methylmalonyl-CoA mutase
   Succinyl-CoA -> (S)-Methylmalonyl-CoA  (cytosol)

45. 2-Oxobutanoate formate lyase, EC 2.3.1.54
   2-Oxobutanoate + Coenzyme A -> Formate + Propanoyl-CoA  (cytosol)
   Genes: WP_036646871.1 and WP_036646872.1

46. 2-oxopent-4-enoate hydratase, EC 4.2.1.80
   H2O + 2-Oxopent-4-enoate -> 4-Hydroxy-2-oxopentanoate  (cytosol)
   Genes: WP_036647972.1

47. 4-hydroxy-2-oxopentanoate aldolase, EC 4.1.3.39
   4-Hydroxy-2-oxopentanoate -> Acetaldehyde + Pyruvate  (cytosol)
   Genes: WP_036645161.1 or WP_036647977.1

48. Aldehyde dehydrogenase (acetaldehyde, NAD), EC 1.2.1.5
   Acetaldehyde + H2O + Nicotinamide adenine dinucleotide -> Acetate + 2 H+ + Nicotinamide adenine dinucleotide - reduced  (cytosol)
   Genes: WP_036647969.1 or WP_036648832.1 or (WP_036647969.1 and WP_036649207.1)

49. Phosphoglycolate phosphatase, EC 3.1.3.18
   2-Phosphoglycolate + H2O -> Glycolate + Phosphate  (cytosol)
   Genes: WP_036645332.1 or WP_036650309.1 or WP_081765362.1

50. Glycolate oxidase
   Glycolate + Ubiquinone-8 -> Glyoxylate + Ubiquinol-8  (cytosol)
   Genes: WP_036646973.1

51. Glycolate oxidase
   Glycolate + Menaquinone 8 -> Glyoxylate + Menaquinol 8  (cytosol)
   Genes: WP_036646973.1

52. Phosphomannomutase, EC 5.4.2.8
   D-Mannose 1-phosphate <-> D-Mannose 6-phosphate  (cytosol)
   Genes: WP_036652999.1

53. Mannose 6-phosphate phosphatase
   H2O + D-Mannose 6-phosphate -> D-Mannose + Phosphate  (cytosol)
   Genes: WP_036647138.1

54. Hexokinase (D-mannose:ATP), EC 2.7.1.7
   ATP + D-Mannose -> ADP + H+ + D-Mannose 6-phosphate  (cytosol)

55. Phosphopentomutase, EC 5.4.2, 5.4.2.2, 5.4.2.7
   Alpha-D-Ribose 1-phosphate <-> Alpha-D-Ribose 5-phosphate  (cytosol)
   Genes: WP_036647232.1

56. Ribokinase, EC 2.7.1.15
   ATP + D-Ribose -> ADP + H+ + Alpha-D-Ribose 5-phosphate  (cytosol)
   Genes: WP_036647035.1

57. L-rhamnose isomerase, EC 5.3.1.14
   L-Rhamnose <-> L-Rhamnulose  (cytosol)

58. Rhamnulokinase, EC 2.7.1.5
   ATP + L-Rhamnulose -> ADP + H+ + L-Rhamnulose 1-phosphate  (cytosol)
   Genes: WP_036647818.1

59. Rhamnulose-1-phosphate aldolase, EC 4.1.2.19
   L-Rhamnulose 1-phosphate <-> Dihydroxyacetone phosphate + L-Lactaldehyde  (cytosol)
   Genes: WP_036645849.1

60. Alkaline phosphatase, EC 3.1.3.2
   Dihydroxyacetone phosphate + H2O -> Dihydroxyacetone + Phosphate  (cytosol)
   Genes: WP_036652242.1 or WP_052020092.1

61. Lactaldehyde dehydrogenase, EC 1.2.1.22
   H2O + L-Lactaldehyde + Nicotinamide adenine dinucleotide -> 2 H+ + L-Lactate + Nicotinamide adenine dinucleotide - reduced  (cytosol)
   Genes: WP_036647969.1

62. Lacaldehyde reductase (S-propane-1,2-diol forming), EC 1.1.1.77
   H+ + L-Lactaldehyde + Nicotinamide adenine dinucleotide - reduced <-> (S)-Propane-1,2-diol + Nicotinamide adenine dinucleotide  (cytosol)
   Genes: WP_036648832.1

63. Sucrose hydrolyzing enzyme, EC 3.2.1.48
   H2O + Sucrose -> D-Fructose + D-Glucose  (cytosol)
   Genes: WP_036651245.1

64. Hexokinase (D-fructose:ATP), EC 2.7.1.4
   ATP + D-Fructose -> ADP + D-Fructose 6-phosphate + H+  (cytosol)
   Genes: WP_036647587.1

65. Taurine dioxygenase, EC 1.14.11.17
   2-Oxoglutarate + O2 + Taurine -> Aminoacetaldehyde + CO2 + H+ + Sulfite + Succinate  (cytosol)
   Genes: WP_036648794.1

66. Trehalose-6-phosphate hydrolase, EC 3.2.1.93
   H2O + Alpha,alpha'-Trehalose 6-phosphate -> D-Glucose 6-phosphate + D-Glucose  (cytosol)
   Genes: WP_036650916.1

67. 4-methyl-2-oxopentaoate dehydrogenase (ferredoxin)
   4-Methyl-2-oxopentanoate + Coenzyme A + Ferredoxin (oxidized form 4:2) <-> CO2 + H+ + Isovaleryl-CoA + Ferredoxin (reduced form 4:2)  (cytosol)

Subsystem: Alternate Carbon Metabolism